Organism: Brassica rapa
Source: MapMan bin assignment (PLAZA 5.0)

Complex (PIC) module (76):
BraA01t00476Z, BraA01t04188Z, BraA01t04387Z, BraA01t04626Z, BraA01t04658Z, BraA02t05508Z, BraA02t05603Z, BraA02t06327Z, BraA02t06366Z, BraA02t06402Z, BraA02t06843Z, BraA02t07385Z, BraA02t07627Z, BraA02t08550Z, BraA03t09389Z, BraA03t10044Z, BraA03t10734Z, BraA03t11469Z, BraA03t11494Z, BraA03t12132Z, BraA03t12453Z, BraA03t12866Z, BraA03t13566Z, BraA03t14483Z, BraA03t14780Z,
BraA03t15230Z, BraA04t16043Z, BraA04t16649Z, BraA04t16722Z, BraA04t16818Z, BraA04t17161Z, BraA04t17520Z, BraA04t18519Z, BraA05t19579Z, BraA05t19611Z, BraA05t20017Z, BraA05t20068Z, BraA05t20541Z, BraA05t22590Z, BraA05t22819Z, BraA05t23153Z, BraA06t23964Z, BraA06t26193Z, BraA06t26560Z, BraA06t26911Z, BraA06t27039Z, BraA06t27601Z, BraA07t28461Z, BraA07t30420Z, BraA07t30937Z,
BraA07t31412Z, BraA07t31833Z, BraA08t32156Z, BraA08t32454Z, BraA08t33722Z, BraA08t34008Z, BraA08t35292Z, BraA08t35608Z, BraA09t37107Z, BraA09t37704Z, BraA09t38115Z, BraA09t38334Z, BraA09t38668Z, BraA09t40365Z, BraA09t40471Z, BraA09t40550Z, BraA09t40605Z, BraA09t41006Z, BraA09t41822Z, BraA09t42135Z, BraA10t42528Z, BraA10t42813Z, BraA10t43321Z, BraA10t43990Z, BraA10t44093Z,
BraA10t45074Z

MRNA loading (34):
BraA01t00423Z, BraA01t00691Z, BraA01t00698Z, BraA01t00953Z, BraA01t04011Z, BraA02t05433Z, BraA02t05888Z, BraA02t06785Z, BraA03t10188Z, BraA03t13003Z, BraA03t13678Z, BraA04t15901Z, BraA04t16641Z, BraA04t17402Z, BraA05t20661Z, BraA05t21864Z, BraA05t22137Z, BraA05t22359Z, BraA06t23581Z, BraA06t27121Z, BraA07t28317Z, BraA07t28852Z, BraA07t30696Z, BraA07t31357Z, BraA08t32161Z,
BraA08t32975Z, BraA08t33323Z, BraA08t33675Z, BraA08t34773Z, BraA08t35175Z, BraA09t39200Z, BraA09t41088Z, BraA09t41698Z, BraA10t44202Z

EIF2A-eIF5B initiator tRNA carrier complex (3):
BraA08t34839Z, BraA02t07123Z, BraA07t30630Z

MapMan bin: Protein biosynthesis > translation initiation
Identifier: 17.4
Parent bin: Protein biosynthesis
Child terms with annotated genes: Protein biosynthesis > translation initiation > Pre-Initiation Complex (PIC) module (76); Protein biosynthesis > translation initiation > mRNA loading (34); Protein biosynthesis > translation initiation > eIF2A-eIF5B initiator tRNA carrier complex (3)
